Gut microbiome atlas model msp_0219: Tryptophan metabolism
Organism: unclassified Bacteroides (metagenomic species pangenome msp_0219)
10 reactions.
The model file names no subsystems; reactions are grouped by the subsystem or pathway that their identifiers have in BiGG, VMH, KEGG or MetaCyc, so a group may be only a fragment of its pathway.

1. L-Tryotophan indole-lyase (deaminating), EC 4.1.99.1
   H2O + L-Tryptophan → NH3 + Pyruvate + indol  (cytosol)

2. N-Formylanthranilate amidohydrolase, EC 3.5.1.9
   H2O + Formylanthranilate ⇌ Formate + H+ + Anthranilate  (cytosol)

3. N-Formyl-L-kynurenine amidohydrolase, EC 3.5.1.9
   H2O + N-Formylkynurenine ⇌ Formate + H+ + L-Kynurenine  (cytosol)

4. Aryl-formylamine amidohydrolase, EC 3.5.1.9
   H2O + 5-Hydroxy-N-formylkynurenine ⇌ Formate + H+ + 5-Hydroxykynurenine  (cytosol)

5. Indole-3-acetaldehyde:NAD+ oxidoreductase, EC 1.2.1.3
   H2O + NAD + Indoleacetaldehyde → NADH + 2 H+ + Indoleacetate  (cytosol)

6. Indole-3-acetamide amidohydrolase, EC 3.5.1.4
   H2O + Indole-3-acetamide → NH3 + Indoleacetate  (cytosol)

7. S-Adenosyl-L-homocysteine:N-acetylserotonin O-methyltransferase, EC 2.1.1.4
   S-Adenosyl-L-methionine + N-Acetylserotonin → S-Adenosyl-homocysteine + H+ + Melatonin  (cytosol)

8. 5-Hydroxyindoleacetaldehyde:NAD+ oxidoreductase, EC 1.2.1.3
   H2O + NAD + 5-Hydroxyindoleacetaldehyde → NADH + 2 H+ + 5-Hydroxyindoleacetate  (cytosol)

9. S-Adenosyl-L-methionine:N-acetylserotonin O-methyltransferase, EC 2.1.1.4
   S-Adenosyl-L-methionine + 5-Hydroxyindoleacetate → S-Adenosyl-homocysteine + H+ + 5-Methoxyindoleacetate  (cytosol)

10. Hydorogen-peroxide:hydrogen-peroxide oxidoreductase, EC 1.11.1.6
   4 O2 + 2 3-Hydroxyanthranilate → 2 H2O2 + 2 O2- + Cinnavalininate  (cytosol)